# Pentose phosphate pathway - Chitinophaga caseinilytica KACC 19118
KEGG pathway cnca00030
Organism: Chitinophaga caseinilytica KACC 19118
Derived from the reference map by orthology, which does not show that the pathway is active here.
Only part of this genome's gene assignments is listed here.
Class: Metabolism > Carbohydrate metabolism

## Pentose phosphate pathway, oxidative phase, glucose-6P => ribulose-5P (module M00006, partly present)
1. beta-D-Glucose 6-phosphate => D-Glucono-1,5-lactone 6-phosphate. Reaction R02736 or R10907.
2. D-Glucono-1,5-lactone 6-phosphate => 6-Phospho-D-gluconate. Reaction R02035.
3. 6-Phospho-D-gluconate => D-Ribulose 5-phosphate. 6-Phospho-D-gluconate + NADP+ <=> D-Ribulose 5-phosphate + CO2 + NADPH + H+ (R01528, EC 1.1.1.44). Catalysed by 6-phosphogluconate dehydrogenase: gndA (WJU22_09070). Alternatively: 6-Phospho-D-gluconate + NAD+ <=> D-Ribulose 5-phosphate + CO2 + NADH + H+ (R10221, EC 1.1.1.343). Catalysed by 6-phosphogluconate dehydrogenase: gndA.
